Urate degradation in Pseudomonas nabeulensis

Class: Purine metabolism. Proteins placed by automatic annotation (unreviewed entries).

Sub-pathway: (S)-allantoin from urate
Step 3 of 3: 2-oxo-4-hydroxy-4-carboxy-5-ureidoimidazoline decarboxylase (EC 4.1.1.97). Genes: uraD (DYL61_26215, A0A4Z0AM35)
  5-hydroxy-2-oxo-4-ureido-2,5-dihydro-1H-imidazole-5-carboxylate + H(+) = (S)-allantoin + CO2 [RHEA:26301]
